Organism: Trifolium pratense
Source: MapMan bin assignment (PLAZA 5.0)

Genes assigned to this bin (2):
- TPR.G16228
- TPR.G4846

MapMan bin: Carbohydrate metabolism > plastidial glycolysis > fructose-1,6-bisphosphate aldolase
Identifier: 3.12.2
Parent bin: Carbohydrate metabolism > plastidial glycolysis
